A KEGG organism pathway
Organism: Helicobacter mustelae (Prokaryotes > Bacteria > Campylobacterota > Helicobacter)
Projected from a reference pathway through KEGG orthologs, so not all of it need apply to this organism.

## Reaction sequence 1
1) L-Proline => (S)-1-Pyrroline-5-carboxylate. L-Proline + Quinone <=> (S)-1-Pyrroline-5-carboxylate + Hydroquinone (R01253, EC 1.5.5.2). Catalysed by RHH-type transcriptional regulator, proline utilization regulon repressor / proline dehydrogenase / delta 1-pyrroline-5-carboxylate dehydrogenase: putA (HMU02150).
2) (S)-1-Pyrroline-5-carboxylate <=> L-Glutamate 5-semialdehyde. L-Glutamate 5-semialdehyde <=> (S)-1-Pyrroline-5-carboxylate + H2O (R03314). Non-enzymatic.
3) L-Glutamate 5-semialdehyde => L-Glutamate. L-Glutamate 5-semialdehyde + NADP+ + H2O <=> L-Glutamate + NADPH + H+ (R13148, EC 1.2.1.88). Catalysed by RHH-type transcriptional regulator, proline utilization regulon repressor / proline dehydrogenase / delta 1-pyrroline-5-carboxylate dehydrogenase: putA.

## Further reactions
* L-Arginine => Agmatine. L-Arginine <=> Agmatine + CO2 (R00566, EC 4.1.1.19). Catalysed by arginine decarboxylase: speA (HMU02120).
* (S)-1-Pyrroline-5-carboxylate <=> L-Proline. L-Proline + NADP+ <=> (S)-1-Pyrroline-5-carboxylate + NADPH + H+ (R01251, EC 1.5.1.2). Catalysed by pyrroline-5-carboxylate reductase: proC (HMU02970).
* (S)-1-Pyrroline-5-carboxylate <=> L-Proline. L-Proline + NAD+ <=> (S)-1-Pyrroline-5-carboxylate + NADH + H+ (R01248, EC 1.5.1.2). Catalysed by pyrroline-5-carboxylate reductase: proC.
* L-Arginine => L-Ornithine. L-Arginine + H2O <=> L-Ornithine + Urea (R00551, EC 3.5.3.1). Catalysed by arginase: HMU04840.
* Agmatine => N-Carbamoylputrescine. Agmatine + H2O <=> N-Carbamoylputrescine + Ammonia (R01416, EC 3.5.3.12). Catalysed by agmatine deiminase: HMU07680.
* N-Carbamoylputrescine => Putrescine. N-Carbamoylputrescine + H2O <=> Putrescine + CO2 + Ammonia (R01152, EC 3.5.1.53). Catalysed by N-carbamoylputrescine amidase: HMU06010.
* Carboxyspermidine => Spermidine. Carboxyspermidine <=> Spermidine + CO2 (R09081, EC 4.1.1.96). Catalysed by carboxynorspermidine decarboxylase: nspC (HMU14160).
* N1-[(S)-3-amino-3-carboxypropyl]agmatine => N1-(3-Aminopropyl)agmatine. N1-[(S)-3-amino-3-carboxypropyl]agmatine <=> N1-(3-Aminopropyl)agmatine + CO2 (R13284, EC 4.1.1.127). Catalysed by carboxyaminopropylagmatine decarboxylase: nspC.
* N-Methylhydantoin <=> N-Carbamoylsarcosine. ATP + N-Methylhydantoin + 2 H2O <=> ADP + Orthophosphate + N-Carbamoylsarcosine (R03187, EC 3.5.2.14). Catalysed by N-methylhydantoinase A: HMU05030.
* L-Glutamate 5-semialdehyde => L-Glutamate. L-Glutamate 5-semialdehyde + NAD+ + H2O <=> L-Glutamate + NADH + H+ (R00245, EC 1.2.1.88). Catalysed by RHH-type transcriptional regulator, proline utilization regulon repressor / proline dehydrogenase / delta 1-pyrroline-5-carboxylate dehydrogenase: putA.
* (S)-1-Pyrroline-5-carboxylate => L-Glutamate. (S)-1-Pyrroline-5-carboxylate + NAD+ + 2 H2O <=> L-Glutamate + NADH + H+ (R00707, EC 1.2.1.88). Catalysed by RHH-type transcriptional regulator, proline utilization regulon repressor / proline dehydrogenase / delta 1-pyrroline-5-carboxylate dehydrogenase: putA.
* L-1-Pyrroline-3-hydroxy-5-carboxylate => Hydroxyproline. Hydroxyproline + NAD+ <=> L-1-Pyrroline-3-hydroxy-5-carboxylate + NADH + H+ (R03291, EC 1.5.1.2). Catalysed by pyrroline-5-carboxylate reductase: proC.
* L-1-Pyrroline-3-hydroxy-5-carboxylate => Hydroxyproline. Hydroxyproline + NADP+ <=> L-1-Pyrroline-3-hydroxy-5-carboxylate + NADPH + H+ (R03293, EC 1.5.1.2). Catalysed by pyrroline-5-carboxylate reductase: proC.
* L-4-Hydroxyglutamate semialdehyde => L-erythro-4-Hydroxyglutamate. L-erythro-4-Hydroxyglutamate + NADH + H+ <=> L-4-Hydroxyglutamate semialdehyde + NAD+ + H2O (R05051, EC 1.2.1.88). Catalysed by RHH-type transcriptional regulator, proline utilization regulon repressor / proline dehydrogenase / delta 1-pyrroline-5-carboxylate dehydrogenase: putA.
* L-erythro-4-Hydroxyglutamate => (4R)-4-Hydroxy-2-oxoglutarate. L-erythro-4-Hydroxyglutamate + 2-Oxoglutarate <=> (4R)-4-Hydroxy-2-oxoglutarate + L-Glutamate (R05052, EC 2.6.1.1). Catalysed by aspartate aminotransferase: aspB (HMU07490).
* L-1-Pyrroline-3-hydroxy-5-carboxylate => L-erythro-4-Hydroxyglutamate. L-1-Pyrroline-3-hydroxy-5-carboxylate + NAD+ + 2 H2O <=> L-erythro-4-Hydroxyglutamate + NADH + H+ (R04444, EC 1.2.1.88). Catalysed by RHH-type transcriptional regulator, proline utilization regulon repressor / proline dehydrogenase / delta 1-pyrroline-5-carboxylate dehydrogenase: putA.
* L-1-Pyrroline-3-hydroxy-5-carboxylate => L-erythro-4-Hydroxyglutamate. L-1-Pyrroline-3-hydroxy-5-carboxylate + NADP+ + 2 H2O <=> L-erythro-4-Hydroxyglutamate + NADPH + H+ (R04445, EC 1.2.1.88). Catalysed by RHH-type transcriptional regulator, proline utilization regulon repressor / proline dehydrogenase / delta 1-pyrroline-5-carboxylate dehydrogenase: putA.
* Carboxynorspermidine => Norspermidine. Carboxynorspermidine <=> Norspermidine + CO2 (R09082, EC 4.1.1.96). Catalysed by carboxynorspermidine decarboxylase: nspC.

Name of this pathway: Arginine and proline metabolism - Helicobacter mustelae
KEGG pathway hms00330
Class: Metabolism > Amino acid metabolism

## Modules complete in this genome
* Proline degradation, proline => glutamate (M00970)
